Tyrosine metabolism - Otariodibacter oris
KEGG pathway ooi00350
Organism: Otariodibacter oris (Prokaryotes > Bacteria > other Gammaproteobacteria > Otariodibacter)
The steps and any description are KEGG's general ones. This genome's genes are matched to them by orthology.
Class: Metabolism > Amino acid metabolism

Reactions:
L-Tyrosine <=> 3-(4-Hydroxyphenyl)pyruvate. L-Tyrosine + 2-Oxoglutarate <=> 3-(4-Hydroxyphenyl)pyruvate + L-Glutamate (R00734, EC 2.6.1.1, 2.6.1.9). Catalysed by aspartate aminotransferase: A6A10_05015; histidinol-phosphate aminotransferase: A6A10_05810, A6A10_02170.
